A KEGG organism pathway
Organism: Neisseria subflava (Prokaryotes > Bacteria > Betaproteobacteria > Neisseria)
The steps and any description are KEGG's general ones. This genome's genes are matched to them by orthology.

Reaction sequence 1 (genes listed for only part of it)
Step 1: Acetyl-CoA + Oxaloacetate <=> Citrate. Citrate + CoA <=> Acetyl-CoA + H2O + Oxaloacetate (R00351, EC 2.3.3.1, 2.3.3.5). Catalysed by citrate synthase: gltA (FAH66_01225); 2-methylcitrate synthase: prpC (FAH66_03975).
Step 2: Citrate <=> cis-Aconitate. Citrate <=> cis-Aconitate + H2O (R01325, EC 4.2.1.3). Catalysed by aconitate hydratase 2 / 2-methylisocitrate dehydratase: acnB (FAH66_01625).
Step 3: cis-Aconitate <=> Isocitrate. Isocitrate <=> cis-Aconitate + H2O (R01900, EC 4.2.1.3). Catalysed by aconitate hydratase 2 / 2-methylisocitrate dehydratase: acnB.
Step 4: Isocitrate => Glyoxylate. Reaction R00479. No gene is listed for this step.
Step 5: Acetyl-CoA + Glyoxylate => (S)-Malate. Reaction R00472 or R00473 then R10612. No gene is listed for this step.
Step 6: (S)-Malate <=> Oxaloacetate. (S)-Malate + NAD+ <=> Oxaloacetate + NADH + H+ (R00342, EC 1.1.1.37). Catalysed by malate dehydrogenase: FAH66_03680.

Further reactions
* 2-Phosphoglycolate => Glycolate. 2-Phosphoglycolate + H2O <=> Glycolate + Orthophosphate (R01334, EC 3.1.3.18). Catalysed by phosphoglycolate phosphatase: FAH66_01795, FAH66_08020.
* Hydrogen peroxide => Oxygen. 2 Hydrogen peroxide <=> Oxygen + 2 H2O (R00009, EC 1.11.1.6). Catalysed by catalase: FAH66_10235.
* Glycine => L-Serine. 5,10-Methylenetetrahydrofolate + Glycine + H2O <=> Tetrahydrofolate + L-Serine (R00945, EC 2.1.2.1). Catalysed by glycine hydroxymethyltransferase: FAH66_03005.
* Hydroxypyruvate => D-Glycerate. D-Glycerate + NAD+ <=> Hydroxypyruvate + NADH + H+ (R01388, EC 1.1.1.29). Catalysed by glycerate dehydrogenase: FAH66_09280.
* Glycine => Ammonia. Glycine + Tetrahydrofolate + NAD+ <=> 5,10-Methylenetetrahydrofolate + Ammonia + CO2 + NADH + H+ (R01221, EC 1.4.1.27). Catalysed by glycine cleavage system P protein (glycine dehydrogenase): gcvP (FAH66_00155); dihydrolipoyl dehydrogenase: lpdA (FAH66_01245), lpdA (FAH66_04415), FAH66_05530; glycine cleavage system T protein (aminomethyltransferase): gcvT (FAH66_00135); glycine cleavage system H protein: gcvH (FAH66_00145).
* Glycolaldehyde <=> Glycolate. Glycolaldehyde + NAD+ + H2O <=> Glycolate + NADH + H+ (R01333, EC 1.2.1.21). Catalysed by lactaldehyde dehydrogenase / glycolaldehyde dehydrogenase: aldA (FAH66_08620).
* Glycolate <=> Glyoxylate. Glycolate + NAD+ <=> Glyoxylate + NADH + H+ (R00717, EC 1.1.1.29). Catalysed by glycerate dehydrogenase: FAH66_09280.
* L-Glutamate => L-Glutamine. ATP + L-Glutamate + Ammonia <=> ADP + Orthophosphate + L-Glutamine (R00253, EC 6.3.1.2). Catalysed by glutamine synthetase: glnA (FAH66_06860).
* 4-Hydroxy-2-oxoglutarate <=> Pyruvate + Glyoxylate (R00470, EC 4.1.3.42). Catalysed by 2-dehydro-3-deoxyphosphogluconate aldolase / (4S)-4-hydroxy-2-oxoglutarate aldolase: FAH66_01535.

This pathway is Glyoxylate and dicarboxylate metabolism - Neisseria subflava.
KEGG pathway nsf00630
Class: Metabolism > Carbohydrate metabolism

Modules complete in this genome
* Glycine cleavage system (M00621)
